Organism: Eggerthia catenaformis OT 569 = DSM 20559. Proteins placed by automatic annotation (unreviewed entries).

Member: phosphatidylglycerol--prolipoprotein diacylglyceryl transferase (EC 2.5.1.145). Genes: lgt (HMPREF9943_00239, M2PAS1)
  L-cysteinyl-[prolipoprotein] + a 1,2-diacyl-sn-glycero-3-phospho-(1'-sn-glycerol) = an S-1,2-diacyl-sn-glyceryl-L-cysteinyl-[prolipoprotein] + sn-glycerol 1-phosphate + H(+) [RHEA:56712]

Pathway: lipoprotein biosynthesis (diacylglyceryl transfer) (protein modification) in Eggerthia catenaformis OT 569 = DSM 20559.
